MapMan bin: Cell cycle organisation > organelle division > plastid division > peptidoglycan system > GlcNAc:UDP-N-acetylmuramic acid pentapeptide-PP-undecaprenol formation
Species: Triticum aestivum
Database: MapMan bin assignment (PLAZA 5.0)
Identifier: 13.6.1.8.3
Parent bin: Cell cycle organisation > organelle division > plastid division > peptidoglycan system
Child terms with annotated genes: Cell cycle organisation > organelle division > plastid division > peptidoglycan system > GlcNAc:UDP-N-acetylmuramic acid pentapeptide-PP-undecaprenol formation > enzyme MraY (3); Cell cycle organisation > organelle division > plastid division > peptidoglycan system > GlcNAc:UDP-N-acetylmuramic acid pentapeptide-PP-undecaprenol formation > enzyme MurG (2)

Cell cycle organisation > organelle division > plastid division > peptidoglycan system > GlcNAc:UDP-N-acetylmuramic acid pentapeptide-PP-undecaprenol formation > enzyme MraY (3):
LOC123069248, LOC123077754, LOC123060653

Cell cycle organisation > organelle division > plastid division > peptidoglycan system > GlcNAc:UDP-N-acetylmuramic acid pentapeptide-PP-undecaprenol formation > enzyme MurG (2):
LOC123069875, LOC123078311
